Nucleotide Metabolism in Saccharomonospora azurea NA 128
Subsystem of EMBL GEMs Saccharomonospora azurea NA 128, a genome-scale metabolic model of Saccharomonospora azurea NA 128. It holds 3 reactions and 3 genes.
The model file names no subsystems; reactions are grouped by the subsystem or pathway that their identifiers have in BiGG, VMH, KEGG or MetaCyc, so a group may be only a fragment of its pathway.

1. Adenylate kinase (Inorganic triphosphate) (ADK2), EC 2.7.4.3
   AMP + Inorganic triphosphate ⇌ ADP + Diphosphate  (cytosol)
   Genes: WP_005443295.1

2. CTP synthase  NH3 (CTPS1), EC 6.3.4.2
   ATP + Ammonium + UTP → ADP + CTP + 2 H+ + Phosphate  (cytosol)
   Genes: WP_005439679.1

3. 5-Methylcytosine aminohydrolase (MCSNAH), EC 3.5.4.1
   H+ + H2O + 5-Methylcytosine ⇌ Ammonium + Thymine  (cytosol)
   Genes: WP_005441914.1

Genes: WP_005443295.1, WP_005439679.1, WP_005441914.1